FAD biosynthesis in Campylobacter showae RM3277

Class: Cofactor biosynthesis. Proteins placed by automatic annotation (unreviewed entries).

Sub-pathway: FAD from FMN
Step 1 of 1: FAD synthase (EC 2.7.7.2); riboflavin kinase (EC 2.7.1.26). Genes: ribF (CAMSH0001_1546, C6RCW0)
  FMN + ATP + H(+) = FAD + diphosphate [RHEA:17237]
  riboflavin + ATP = FMN + ADP + H(+) [RHEA:14357]
